Organism: Arabidopsis thaliana
Source: MapMan bin assignment (Mercator4 X4, Ensembl Plants 39)

Components (6):
- CESA5 (cellulose synthase 5)
- CESA9 (cellulose synthase A9)
- AT5G42860 (late embryogenesis abundant protein, group 2)
- AT1G45688 (uncharacterized protein)
- CESA10 (cellulose synthase A catalytic subunit 3 UDP-forming-like protein)
- CESA4 (cellulose synthase A4)

Proteins (8):
AT1G44120 AT1G77460 TED7 TED6 AT3G57420 KOR2 CSI1 GH9A3

MapMan bin: Cell wall > cellulose > synthesis > cellulose synthase complex (CSC)
Identifier: 21.1.1.1
Parent bin: Cell wall > cellulose > synthesis
Child terms with annotated genes: Cell wall > cellulose > synthesis > cellulose synthase complex (CSC) > CSC components (6); Cell wall > cellulose > synthesis > cellulose synthase complex (CSC) > CSC-interacting proteins (8)
